Organism: Brassica rapa
Source: MapMan bin assignment (PLAZA 5.0)

Genes assigned to this bin (7):
BraA03t12276Z, BraA06t23674Z, BraA07t29710Z, BraA08t33683Z, BraA09t35850Z, BraA09t42187Z, BraA10t42437Z

MapMan bin: Protein homeostasis > ubiquitin-proteasome system > ubiquitin-fold protein conjugation > Cullin-based ubiquitylation complexes > SKP1-CUL1-FBX (SCF) E3 ubiquitin ligase complexes > scaffold component CUL1/CUL2
Identifier: 19.2.2.8.1.1
Parent bin: Protein homeostasis > ubiquitin-proteasome system > ubiquitin-fold protein conjugation > Cullin-based ubiquitylation complexes > SKP1-CUL1-FBX (SCF) E3 ubiquitin ligase complexes
